MapMan bin: Lipid metabolism > glycerolipid biosynthesis > triacylglycerol > acyl-CoA:diacylglycerol acyltransferase activities > cytosolic acyl-CoA:diacylglycerol acyltransferase (DGAT3)
Species: Allium sativum
Database: MapMan bin assignment (PLAZA 5.0)
Identifier: 5.2.3.1.3
Parent bin: Lipid metabolism > glycerolipid biosynthesis > triacylglycerol > acyl-CoA:diacylglycerol acyltransferase activities

Genes assigned to this bin (2):
- Asa8G01374
- Asa8G00869
